UDP-N-acetyl-alpha-D-glucosamine biosynthesis in Candidatus Methylomirabilis lanthanidiphila

Class: Nucleotide-sugar biosynthesis. Proteins placed by automatic annotation (unreviewed entries).

Sub-pathway: UDP-N-acetyl-alpha-D-glucosamine from N-acetyl-alpha-D-glucosamine 1-phosphate
Step 1 of 1: UDP-N-acetylglucosamine diphosphorylase (EC 2.7.7.23); glucosamine-1-phosphate N-acetyltransferase (EC 2.3.1.157). Genes: glmU (MELA_01019, A0A564ZHP5)
  N-acetyl-alpha-D-glucosamine 1-phosphate + UTP + H(+) = UDP-N-acetyl-alpha-D-glucosamine + diphosphate [RHEA:13509]
  alpha-D-glucosamine 1-phosphate + acetyl-CoA = N-acetyl-alpha-D-glucosamine 1-phosphate + CoA + H(+) [RHEA:13725]
